Malonyl-CoA biosynthesis in Vibrio brasiliensis LMG 20546

Class: Lipid metabolism. Proteins placed by automatic annotation (unreviewed entries).

Sub-pathway: malonyl-CoA from acetyl-CoA
Step 1 of 1: biotin carboxylase (EC 6.3.4.14). Genes: VIBR0546_14757 (E8LR91)
  N(6)-biotinyl-L-lysyl-[protein] + hydrogencarbonate + ATP = N(6)-carboxybiotinyl-L-lysyl-[protein] + ADP + phosphate + H(+) [RHEA:13501]
Step 1 of 1: acetyl-CoA carboxytransferase (EC 2.1.3.15). Genes: accD (VIBR0546_07437, E8LUN8), accA (VIBR0546_19839, E8M0D2)
  N(6)-carboxybiotinyl-L-lysyl-[protein] + acetyl-CoA = N(6)-biotinyl-L-lysyl-[protein] + malonyl-CoA [RHEA:54728]
